Atp5mc3
Organism: Mus musculus (translated from human by orthology)
Evidence: text mining, prediction, high-throughput screens or automatic expansion of pathway diagrams; not curated as such by hand
Identifier: P56384
Protein name: ATP synthase F(0) complex subunit C3, mitochondrial

Text-mined or predicted regulation:
Transcription factors without a cited paper, each regulates transcription of Atp5mc3: Cebpa [ARACNe-GTEx, PAZAR, DoRothEA confidence D]; Ctcf, E2f4, Egr1, Ets1, Foxa1, Foxp1, Hnf4a, Stat1, Tfap2c [PAZAR, DoRothEA confidence D]; Hhex [ReMap, DoRothEA confidence D]